Organism: Chinchilla lanigera
Source: Rat Genome Database Pathway Ontology annotations
Evidence codes: ISO sequence orthology

Genes annotated directly (23):
- Dnajc19 (DnaJ heat shock protein family (Hsp40) member C19): ISO PMID:25542066
- Grpel1 (GrpE like 1, mitochondrial): ISO PMID:25542066
- Grpel2 (GrpE like 2, mitochondrial): ISO PMID:25542066
- Hspa9 (heat shock protein family A (Hsp70) member 9): ISO PMID:25542066
- Immp1l (inner mitochondrial membrane peptidase subunit 1): ISO PMID:22172993
- Immp2l (inner mitochondrial membrane peptidase subunit 2): ISO PMID:22172993
- Mipep (mitochondrial intermediate peptidase): ISO PMID:22172993
- Pam16 (presequence translocase associated motor 16): ISO PMID:25542066
- Pmpca (peptidase, mitochondrial processing subunit alpha): ISO PMID:22172993
- Pmpcb (peptidase, mitochondrial processing subunit beta): ISO PMID:22172993
- Romo1 (reactive oxygen species modulator 1): ISO PMID:25542066
- Timm17a (translocase of inner mitochondrial membrane 17A): ISO PMID:25542066
- Timm21 (translocase of inner mitochondrial membrane 21): ISO PMID:25542066
- Timm44 (translocase of inner mitochondrial membrane 44): ISO PMID:25542066
- Timm50 (translocase of inner mitochondrial membrane 50): ISO PMID:25542066
- Tomm20 (translocase of outer mitochondrial membrane 20): ISO PMID:25542066
- Tomm22 (translocase of outer mitochondrial membrane 22): ISO PMID:25542066
- Tomm40 (translocase of outer mitochondrial membrane 40): ISO PMID:25542066
- Tomm5 (translocase of outer mitochondrial membrane 5): ISO PMID:25542066
- Tomm6 (translocase of outer mitochondrial membrane 6): ISO PMID:25542066
- Tomm7 (translocase of outer mitochondrial membrane 7): ISO PMID:25542066
- Tomm70 (translocase of outer mitochondrial membrane 70): ISO PMID:25542066
- Xpnpep3 (X-prolyl aminopeptidase 3): ISO PMID:22172993

Pathway: presequence pathway of mitochondrial protein import
A classical pathway of mitochondrial protein import that delivers matrix resident and some of the inner membrane proteins. The precursor proteins are synthesized with an amino terminal peptide extension - the presequence. Translocase complexes, chaperones and processing enzymes cooperate in the process.
Identifier: PW:0002137
Parent terms: is a mitochondrial protein import pathway
